Organism: Thellungiella parvula
Source: PlantRegMap
Method: promoter scan with the factor's binding motif, no further support

Genes with the motif in their promoter (8):
Tp6g00070, Tp6g35300, Tp4g21150, Tp7g21780, Tp6g05530, Tp3g10100, Tp3g20090, Tp6g29240

Regulon: Tp7g14960 targets
